Betaine biosynthesis via choline pathway in Escherichia coli APEC O1

Class: Amine and polyamine biosynthesis. Proteins placed by automatic annotation (unreviewed entries).

Sub-pathway: betaine aldehyde from choline (cytochrome c reductase route)
Step 1 of 1: choline dehydrogenase (EC 1.1.99.1). Genes: betA (APECO1_1679, A0A0H2YWI1)
  choline + A = betaine aldehyde + AH2 [RHEA:17433]

Sub-pathway: betaine from betaine aldehyde
Step 1 of 1: betaine-aldehyde dehydrogenase (EC 1.2.1.8). Genes: betB (APECO1_1678, A0A0H2YW01)
  betaine aldehyde + NAD(+) + H2O = glycine betaine + NADH + 2 H(+) [RHEA:15305]
  betaine aldehyde + NADP(+) + H2O = glycine betaine + NADPH + 2 H(+) [RHEA:30067]

Not placed at a step:
Other members. Genes: betI (APECO1_1677, A0A0H2YX14)
